Organism: Cucumis melo
Source: MuskmelonCyc enzyme list, placed on PMN pathways by enzyme name (computationally predicted pathway/genome database)

Steps:
1. L-glutamate + ATP => γ-L-glutamyl 5-phosphate + ADP (EC 2.7.2.11)
   enzyme: glutamate 5-kinase, encoded by MELO3C008245.2, MELO3C029889.2, MELO3C009229.2
2. γ-L-glutamyl 5-phosphate + NADPH + H+ => L-glutamate 5-semialdehyde + phosphate + NADP+ (EC 1.2.1.41)
   enzyme: glutamate-5-semialdehyde dehydrogenase, encoded by MELO3C008245.2, MELO3C029889.2, MELO3C009229.2
3. L-ornithine + 2-oxoglutarate => L-glutamate + L-glutamate 5-semialdehyde (EC 2.6.1.13)
   enzyme: ornithine aminotransferase, encoded by MELO3C035663.2, MELO3C002752.2
4. L-glutamate 5-semialdehyde <=> H+ + H2O + (S)-1-pyrroline-5-carboxylate (spontaneous)
   follows step 2
5. (S)-1-pyrroline-5-carboxylate + NAD(P)H + 2 H+ => L-proline + NAD(P)+ (EC 1.5.1.2)
   enzyme: pyrroline-5-carboxylate reductase, encoded by MELO3C019039.2

Genes (6): MELO3C008245.2, MELO3C029889.2, MELO3C009229.2, MELO3C035663.2, MELO3C002752.2, MELO3C019039.2

This is the pathway L-proline biosynthesis III

Identifier: PWY-3341
Pathway class: L-proline Biosynthesis
Evidence in the reference record: experimental
References: PMID 8022935, 1384052, 9576796, 8103048, 15032841, 12602867, 14742440

Summary (from the reference record of this pathway):
In addition to be a major constituent of proteins, proline also acts as an osmotic protectant in bacteria, plants and animals that are under osmotic stress. In Arabidopsis, proline can account for up to 20% of the free amino acid pool after salt stress[PMID 8022935]. There are two alternative routes in proline biosynthesis in higher plants: the ornithine and the glutamate pathways. It is also known that, as in plants, both ornithine and glutamate are precursors of proline biosynthesis in microorganisms and mammals. The plant glutamate pathway differs from that in bacteria and human. In bacteria and human, the conversion of glutamate to glutamate-5-semialdehyde (GSA) is catalyzed by two enzymes via two consecutive reactions, whereas, in higher plants the conversion is catalyzed by a bi-functional enzyme in a single reaction[PMID 1384052]. Many research activities have been devoted to understand the relative contributions of the two alternative pathways to the increased proline accumulations under stress. Measurement of free proline content and gene expression and enzyme activity levels from salt-stress treated plants[PMID 9576796] showed that in young Arabidopsis plants, both the ornithine and the glutamate pathways contribute to the increase of proline level during osmotic stress, whereas, in adult plants, only the glutamate pathway plays an important role in proline accumulation. The decreased ornithine aminotransferase (OAT) and increased pyrroline-5-carboxylate synthetase (P5CS) transcripts level in salt-stressed month bean plants suggested that the glutamate pathway is the major contributor in proline accumulation upon osmotic stress[PMID 8103048]. The same study also found that the glutamate pathway is upregulated under nitrogen limitation, whereas, the ornithine pathway is prominent under high nitrogen input. Studies of transcripts level of P5CS and OAT and their correlations with the free proline content in Medicago, however, suggested that both the ornithine and the glutamate pathways contribute to the osmotic stress-induced proline accumulation[PMID 15032841]. Abscisic acid (ABA) and salt stress stimulate proline biosynthesis in plants[PMID 12602867]. On the other hand, phospholipase D (PLD) was shown a negative regulator of proline biosynthesis in Arabidopsis thaliana[PMID 14742440]. The first reaction catalyzed by P5CS is the rate-limiting step. P5CS is primarily regulated at the transcriptional level[PMID 9351242].
